1D-myo-inositol hexakisphosphate biosynthesis V (from Ins(1,3,4)P3)

Organism: Zea mays CML333
Source: MaizeGDB_E2P2_CML333 E2P2 pathway table (computationally predicted pathway/genome database)

Reaction steps:
1. D-myo-inositol (1,3,4)-trisphosphate + ATP => H+ + D-myo-inositol (1,3,4,6)-tetrakisphosphate + ADP (EC 2.7.1.159; 2.7.1.133-RXN)
   no enzyme is linked to this step in the database
2. D-myo-inositol (1,3,4,6)-tetrakisphosphate + ATP => H+ + D-myo-inositol 1,3,4,5,6-pentakisphosphate + ADP (EC 2.7.1.140; 2.7.1.140-RXN)
   enzyme: inositol-tetrakisphosphate 5-kinase, encoded by Zm00026ab076310, Zm00026ab244850, Zm00026ab286900, Zm00026ab387950, Zm00026ab398980
3. D-myo-inositol (1,3,4)-trisphosphate + ATP => H+ + D-myo-inositol (1,3,4,5)-tetrakisphosphate + ADP (EC 2.7.1.159; 2.7.1.139-RXN)
   enzyme: inositol-1,3,4-trisphosphate 5/6-kinase, encoded by Zm00026ab024410, Zm00026ab025200, Zm00026ab056140, Zm00026ab068260, Zm00026ab096340, Zm00026ab117890, Zm00026ab217980, Zm00026ab243620, Zm00026ab322450, Zm00026ab369130, Zm00026ab379400, Zm00026ab401350, Zm00026ab412230
4. D-myo-inositol (1,3,4,5)-tetrakisphosphate + ATP => H+ + D-myo-inositol 1,3,4,5,6-pentakisphosphate + ADP (EC 2.7.1.151; RXN-7184)
   enzyme: inositol-polyphosphate multikinase, encoded by Zm00026ab076310, Zm00026ab244850, Zm00026ab286900, Zm00026ab387950, Zm00026ab398980
5. ATP + D-myo-inositol 1,3,4,5,6-pentakisphosphate => ADP + phytate + H+ (EC 2.7.1.158; RXN-7163)
   enzyme: inositol-pentakisphosphate 2-kinase, encoded by Zm00026ab006970, Zm00026ab067560, Zm00026ab435850
   follows step 2

Genes (21): Zm00026ab076310, Zm00026ab244850, Zm00026ab286900, Zm00026ab387950, Zm00026ab398980, Zm00026ab024410, Zm00026ab025200, Zm00026ab056140, Zm00026ab068260, Zm00026ab096340, Zm00026ab117890, Zm00026ab217980, Zm00026ab243620, Zm00026ab322450, Zm00026ab369130, Zm00026ab379400, Zm00026ab401350, Zm00026ab412230, Zm00026ab006970, Zm00026ab067560, Zm00026ab435850

Identifier: PWY-6554
Synonyms: phytate biosynthesis
Pathway class: Phytate Biosynthesis
Linked pathways: phytate -> inositol diphosphates biosynthesis
Evidence in the reference record: computational

Summary (from the reference record of this pathway):
Summary from MetaCyc: General Background 1D-myo-inositol 1,2,3,4,5,6-hexakisphosphate (phytate, phytic acid) is one of the most prevalent forms of phosphorylated inositols in the eukaryotic cell, with a total concentration of 15-100 μM [PMID 3426614, 1684044, 8435066]. It's cellular distribution is not completely known - some of it is soluble, some is "wall-papered" around membranes, while some is bound to proteins [PMID 9838040]. In plant seeds, large amount of phytate are complexed with cations and deposited as globular inclusions in membrane-bound storage bodies [PMID 15700415]. The compound has been proposed to have a number of signaling roles, including regulation of insulin exocytosis [PMID 9114007], regulation of nuclear mRNA export [PMID 10390371, 10683435], binding of the clathrin assembly proteins AP2 and AP3 [PMID 1849645, 1371119], inhibition of clathrin cage assembly [PMID 7814377, 7829485], and inhibition of serine and threonine protein phosphatases that are thought to regulate L-type Ca2+ channels [PMID 9334307]. About This Pathway In plant cells phytate serves as a storage form of myo-inositol, phosphate and mineral nutrients for utilization during seed germination and seedling growth. It is deposited within single-membrane storage organelles referred to as protein bodies and is usually present as mixed complexes with different cations, including K+, Mg2+, Ca2+, Fe2+, and Zn2+, known as phytin [PMID 11590064, 8744268]. Although phytin only makes up about 1% of the seed weight, it may contain up to 80% of the total seed phosphorus [PMID 15700415]. Phytate is also present in other plant tissues and organs such as pollen, roots, tuber and turions in smaller quantities [PMID 14568069]. One phytate biosynthetic pathway found in plants proceeds from D-myo-inositol (1,4,5)-trisphosphate (produced by phospholipase C) as described in 1D-myo-inositol hexakisphosphate biosynthesis I (from Ins(1,4,5)P3) by a series of successive phosphorylations carried out by only two enzymes. A second, indirect pathway, has been suggested to occur via D-myo-inositol (1,3,4)-trisphosphate. The pathway is indirect because D-myo-inositol (1,3,4)-trisphosphate itself is produced from D-myo-inositol (1,4,5)-trisphosphate (see D-myo-inositol (1,3,4)-trisphosphate biosynthesis). However, once formed, D-myo-inositol (1,3,4)-trisphosphate can be phosphorylated by inositol-tetrakisphosphate 1-kinase [multifunctional] (AT5G16760.1), an enzyme that does not recognize D-myo-inositol (1,4,5)-trisphosphate as substrate [PMID 14568069]. The products of AT5G16760.1 are then phosphorylated further by the same enzymes used in 1D-myo-inositol hexakisphosphate biosynthesis I (from Ins(1,4,5)P3).
